Coenzyme A biosynthesis in Orlajensenia leifsoniae

Class: Cofactor biosynthesis. Proteins placed by automatic annotation (unreviewed entries).

Sub-pathway: CoA from (R)-pantothenate
Step 1 of 5: pantothenate kinase (EC 2.7.1.33). Genes: coaA (E4M00_02455, A0A4Y9R626)
  (R)-pantothenate + ATP = (R)-4'-phosphopantothenate + ADP + H(+) [RHEA:16373]
Step 3 of 5: phosphopantothenoylcysteine decarboxylase (EC 4.1.1.36); phosphopantothenate--cysteine ligase (CTP) (EC 6.3.2.5). Genes: coaBC (E4M00_05590, A0A4Y9R4B4)
  N-[(R)-4-phosphopantothenoyl]-L-cysteine + H(+) = (R)-4'-phosphopantetheine + CO2 [RHEA:16793]
  (R)-4'-phosphopantothenate + L-cysteine + CTP = N-[(R)-4-phosphopantothenoyl]-L-cysteine + CMP + diphosphate + H(+) [RHEA:19397]
Step 4 of 5: pantetheine-phosphate adenylyltransferase (EC 2.7.7.3). Genes: coaD (E4M00_07825, A0A4Y9R5N8)
  (R)-4'-phosphopantetheine + ATP + H(+) = 3'-dephospho-CoA + diphosphate [RHEA:19801]
Step 5 of 5: dephospho-CoA kinase (EC 2.7.1.24). Genes: coaE (E4M00_05775, A0A4Y9R5P9)
  3'-dephospho-CoA + ATP = ADP + CoA + H(+) [RHEA:18245]
